L-tryptophan degradation via kynurenine pathway in Teratosphaeria nubilosa

Class: Amino-acid degradation. Proteins placed by automatic annotation (unreviewed entries).

Sub-pathway: L-kynurenine from L-tryptophan
Step 2 of 2: arylformamidase (EC 3.5.1.9). Genes: EJ03DRAFT_51818 (A0A6G1LEY3)
  N-formyl-L-kynurenine + H2O = L-kynurenine + formate + H(+) [RHEA:13009]
